A KEGG organism pathway
Organism: Staphylococcus hyicus (Prokaryotes > Bacteria > Bacilli > Staphylococcus)
Projected from a reference pathway through KEGG orthologs, so not all of it need apply to this organism.
Only part of this genome's gene assignments is listed here.

## Reactions
  D-Galactose <=> alpha-D-Galactose (R10619, EC 5.1.3.3). Catalysed by aldose 1-epimerase: SHYC_02745.
  D-Tagatose 6-phosphate <=> D-Tagatose 1,6-bisphosphate. D-Tagatose 6-phosphate + ATP <=> D-Tagatose 1,6-bisphosphate + ADP (R03236, EC 2.7.1.11, 2.7.1.144). Catalysed by 6-phosphofructokinase 1: pfkA (SHYC_06140); tagatose 6-phosphate kinase: lacC (SHYC_07525).
  D-Tagatose 1,6-bisphosphate <=> Glycerone phosphate + D-Glyceraldehyde 3-phosphate (R01069, EC 4.1.2.40). Catalysed by tagatose 1,6-diphosphate aldolase: lacD (SHYC_03360).
  D-Tagatose 6-phosphate <=> D-Tagatose 1,6-bisphosphate. CTP + D-Tagatose 6-phosphate <=> CDP + D-Tagatose 1,6-bisphosphate (R03237, EC 2.7.1.11). Catalysed by 6-phosphofructokinase 1: pfkA.
  D-Tagatose 6-phosphate <=> D-Tagatose 1,6-bisphosphate. UTP + D-Tagatose 6-phosphate <=> UDP + D-Tagatose 1,6-bisphosphate (R03238, EC 2.7.1.11). Catalysed by 6-phosphofructokinase 1: pfkA.
  D-Tagatose 6-phosphate <=> D-Tagatose 1,6-bisphosphate. ITP + D-Tagatose 6-phosphate <=> IDP + D-Tagatose 1,6-bisphosphate (R03239, EC 2.7.1.11). Catalysed by 6-phosphofructokinase 1: pfkA.
  alpha-D-Glucose <=> alpha-D-Glucose 6-phosphate. ATP + alpha-D-Glucose <=> ADP + alpha-D-Glucose 6-phosphate (R01786, EC 2.7.1.2). Catalysed by glucokinase: glck (SHYC_06845).
  Lactose => Lactose 6'-phosphate. Protein N(pi)-phospho-L-histidine + Lactose <=> Protein histidine + Lactose 6'-phosphate (R04393, EC 2.7.1.207). Catalysed by lactose PTS system EIIA component: lacF (SHYC_03365); lactose PTS system EIICB component: lacE (SHYC_03370).
  Lactose 6'-phosphate => D-Galactose 6-phosphate. Lactose 6'-phosphate + H2O <=> beta-D-Glucose + D-Galactose 6-phosphate (R03256, EC 3.2.1.85). Catalysed by 6-phospho-beta-galactosidase: lacG (SHYC_03375).
  D-Galactose 6-phosphate <=> D-Tagatose 6-phosphate (R03240, EC 5.3.1.26). Catalysed by galactose-6-phosphate isomerase: lacA (SHYC_03350), lacB (SHYC_03355).
  Sucrose => D-Glucose + D-Fructose. Sucrose + H2O <=> D-Fructose + D-Glucose (R00801, EC 3.2.1.26). Catalysed by beta-fructofuranosidase: scrB (SHYC_04070).
  Raffinose => Melibiose. Raffinose + H2O <=> Melibiose + D-Fructose (R02410, EC 3.2.1.26). Catalysed by beta-fructofuranosidase: scrB.
  Stachyose => D-Gal alpha 1->6D-Gal alpha 1->6D-Glucose. Stachyose + H2O <=> D-Gal alpha 1->6D-Gal alpha 1->6D-Glucose + D-Fructose (R03635, EC 3.2.1.26). Catalysed by beta-fructofuranosidase: scrB.
  D-Glucose 1-phosphate <=> UDP-glucose. UTP + D-Glucose 1-phosphate <=> Diphosphate + UDP-glucose (R00289, EC 2.7.7.9). Catalysed by UTP--glucose-1-phosphate uridylyltransferase: gtaB (SHYC_02545).
  D-Glucose 1-phosphate <=> alpha-D-Glucose 6-phosphate (R00959, EC 5.4.2.2). Catalysed by phosphoglucomutase: pgcA (SHYC_09090).

The pathway described above: Galactose metabolism - Staphylococcus hyicus
KEGG pathway shu00052
Class: Metabolism > Carbohydrate metabolism
